Entner-Doudoroff pathway in Nocardioides terrae

Class: Carbohydrate metabolism. Proteins placed by automatic annotation (unreviewed entries).

Member: phosphogluconate dehydratase (EC 4.2.1.12). Genes: edd (SAMN04487968_108137, A0A1I1KG69)
  6-phospho-D-gluconate = 2-dehydro-3-deoxy-6-phospho-D-gluconate + H2O [RHEA:17277]
